EMBL GEMs Paracoccus versutus DSM 582: Purine and Pyrimidine Biosynthesis
Organism: Paracoccus versutus DSM 582
20 reactions and 21 genes.
The model file names no subsystems; reactions are grouped by the subsystem or pathway that their identifiers have in BiGG, VMH, KEGG or MetaCyc, so a group may be only a fragment of its pathway.

reaction | equation | compartment | EC | gene rule | PMID
ADSS: Adenylosuccinate synthase | L-Aspartate + GTP + IMP -> N6-(1,2-Dicarboxyethyl)-AMP + GDP + 2 H+ + Phosphate | cytosol | 6.3.4.4 | WP_036750121.1 | -
ADSL1r: Adenylsuccinate lyase | N6-(1,2-Dicarboxyethyl)-AMP <-> AMP + Fumarate | cytosol | 4.3.2.2 | WP_036760074.1 | -
ADSL2r: Adenylosuccinate lyase | (S)-2-[5-Amino-1-(5-phospho-D-ribosyl)imidazole-4-carboxamido]succinate <-> 5-Amino-1-(5-Phospho-D-ribosyl)imidazole-4-carboxamide + Fumarate | cytosol | 4.3.2.2 | WP_036760074.1 | -
AICART: Phosphoribosylaminoimidazolecarboxamide formyltransferase | 10-Formyltetrahydrofolate + 5-Amino-1-(5-Phospho-D-ribosyl)imidazole-4-carboxamide <-> 5-Formamido-1-(5-phospho-D-ribosyl)imidazole-4-carboxamide + 5,6,7,8-Tetrahydrofolate | cytosol | 2.1.2.3 | WP_036751464.1 | -
IMPC: IMP cyclohydrolase | H2O + IMP <-> 5-Formamido-1-(5-phospho-D-ribosyl)imidazole-4-carboxamide | cytosol | 3.5.4.10 | WP_036751464.1 | -
GARFT: Phosphoribosylglycinamide formyltransferase | 10-Formyltetrahydrofolate + N1-(5-Phospho-D-ribosyl)glycinamide <-> N2-Formyl-N1-(5-phospho-D-ribosyl)glycinamide + H+ + 5,6,7,8-Tetrahydrofolate | cytosol | 2.1.2.2 | WP_036753929.1 | -
PRFGS: Phosphoribosylformylglycinamidine synthase | ATP + N2-Formyl-N1-(5-phospho-D-ribosyl)glycinamide + L-Glutamine + H2O -> ADP + 2-(Formamido)-N1-(5-phospho-D-ribosyl)acetamidine + L-Glutamate + H+ + Phosphate | cytosol | 6.3.5.3 | WP_036756466.1 | -
PRAIS: Phosphoribosylaminoimidazole synthase | ATP + 2-(Formamido)-N1-(5-phospho-D-ribosyl)acetamidine -> ADP + 5-amino-1-(5-phospho-D-ribosyl)imidazole + 2 H+ + Phosphate | cytosol | 6.3.3.1 | WP_036753926.1 | -
DHORDfum: Fumarate dependent DHORD | (S)-Dihydroorotate + Fumarate -> Orotate + Succinate | cytosol | 1.3.98.1 | - | -
ORPT: Orotate phosphoribosyltransferase | Orotidine 5'-phosphate + Diphosphate <-> Orotate + 5-Phospho-alpha-D-ribose 1-diphosphate | cytosol | 2.4.2.10 | WP_036760086.1 | -
GLUPRT: Glutamine phosphoribosyldiphosphate amidotransferase | L-Glutamine + H2O + 5-Phospho-alpha-D-ribose 1-diphosphate -> L-Glutamate + Diphosphate + 5-Phospho-beta-D-ribosylamine | cytosol | 2.4.2.14 | WP_036759675.1 or WP_036761224.1 | -
PRAGSr: Phosphoribosylglycinamide synthase | ATP + Glycine + 5-Phospho-beta-D-ribosylamine <-> ADP + N1-(5-Phospho-D-ribosyl)glycinamide + H+ + Phosphate | cytosol | 6.3.4.13 | WP_036753926.1 or WP_036753992.1 | -
ASPCT: Aspartate carbamoyltransferase | L-Aspartate + Carbamoyl phosphate -> N-Carbamoyl-L-aspartate + H+ + Phosphate | cytosol | 2.1.3.2 | WP_036760313.1 | -
DHORTS: Dihydroorotase | (S)-Dihydroorotate + H2O <-> N-Carbamoyl-L-aspartate + H+ | cytosol | 3.5.2.3 | WP_036760084.1 or WP_036760314.1 | -
CTPS2: CTP synthase (glutamine) | ATP + L-Glutamine + H2O + UTP -> ADP + CTP + L-Glutamate + 2 H+ + Phosphate | cytosol | 6.3.4.2 | WP_036756391.1 | -
IMPD: IMP dehydrogenase | H2O + IMP + NAD+ -> H+ + NADH + Xanthosine 5'-phosphate | cytosol | 1.1.1.205 | WP_036750180.1 or WP_036760344.1 or WP_036761065.1 | -
GMPS: GMP synthase | ATP + Ammonium + Xanthosine 5'-phosphate -> AMP + GMP + 2 H+ + Diphosphate | cytosol | 6.3.5.2 | WP_036759356.1 | -
GMPS2: GMP synthase | ATP + L-Glutamine + H2O + Xanthosine 5'-phosphate -> AMP + L-Glutamate + GMP + 2 H+ + Diphosphate | cytosol | 6.3.5.2 | WP_036756355.1 or WP_036759356.1 | -
OMPDC: Orotidine-5'-phosphate decarboxylase | H+ + Orotidine 5'-phosphate -> CO2 + UMP | cytosol | 4.1.1.23 | WP_036753555.1 | -
PRASCSi: Phosphoribosylaminoimidazolesuccinocarboxamide synthase | 5-amino-1-(5-phospho-D-ribosyl)imidazole-4-carboxylate + L-Aspartate + ATP -> (S)-2-[5-Amino-1-(5-phospho-D-ribosyl)imidazole-4-carboxamido]succinate + ADP + H+ + Phosphate | cytosol | 6.3.2.6 | WP_024843654.1 | -